Organism: Actinidia chinensis
Source: MapMan bin assignment (PLAZA 5.0)

Ring Complex (9):
Actinidia01490, Actinidia02910, Actinidia03540, Actinidia06798, Actinidia12896, Actinidia14375, Actinidia20198, Actinidia22602, Actinidia24361

Augmin Ring Complex recruiting complex (16):
Actinidia02270, Actinidia05484, Actinidia05827, Actinidia10802, Actinidia16950, Actinidia18423, Actinidia20826, Actinidia24373, Actinidia26270, Actinidia32317, Actinidia34548, Actinidia35345, Actinidia35791, Actinidia36165, Actinidia38310, Actinidia39171

CCT-interacting folding cofactor (1):
Actinidia38434

MapMan bin: Cytoskeleton organisation > microtubular network > microtubule Tubulin heterodimer formation
Identifier: 20.1.2
Parent bin: Cytoskeleton organisation > microtubular network
Child terms with annotated genes: Cytoskeleton organisation > microtubular network > microtubule Tubulin heterodimer formation > gamma-Tubulin Ring Complex (gamma-TuRC) (9); Cytoskeleton organisation > microtubular network > microtubule Tubulin heterodimer formation > Augmin gamma-Tubulin Ring Complex recruiting complex (16); Cytoskeleton organisation > microtubular network > microtubule Tubulin heterodimer formation > CCT-interacting tubulin folding cofactor (PLP3) (1)
